EMBL GEMs Bermanella marisrubri RED65: NAD Metabolism
Organism: Bermanella marisrubri RED65
4 reactions and 2 genes.
The model file names no subsystems; reactions are grouped by the subsystem or pathway that their identifiers have in BiGG, VMH, KEGG or MetaCyc, so a group may be only a fragment of its pathway.

reaction | equation | compartment | EC | gene rule | PMID
Nicotinate-mononucleotide adenylyltransferase | ATP + Deamino-NAD+ + L-Glutamine + H2O -> AMP + L-Glutamate + H+ + Nicotinamide adenine dinucleotide + Diphosphate | cytosol | 6.3.5.1 | WP_007016747.1 | -
Nicotinamide ribonucleotide phosphohydrolase | H2O + NMN -> Phosphate + N Ribosylnicotinamide C11H15N2O5 | cytosol | 3.1.3.5 | WP_007017024.1 | -
Nucleotide phosphatase | H+ + Nicotinate + Alpha-D-Ribose 1-phosphate -> Phosphate + Nicotinate D-ribonucleoside | cytosol | 2.4.2.1 | - | -
Nicotinate D-ribonucleotide synthase (ATP) | ATP + Nicotinate D-ribonucleoside -> ADP + H+ + Nicotinate D-ribonucleotide | cytosol | 2.7.1.173 | WP_007017024.1 | -

Genes: WP_007016747.1, WP_007017024.1